Pathway: RNA polymerase - Borrelia chilensis
KEGG pathway bchi03020
Organism: Borrelia chilensis (Prokaryotes > Bacteria > Spirochaetota > Borreliella)
Projected from a reference pathway through KEGG orthologs, so not all of it need apply to this organism.
Class: Genetic Information Processing > Transcription

Genes
  OY14_01905: DNA-directed RNA polymerase subunit beta [K03043; EC 2.7.7.6]
  OY14_01900: DNA-directed RNA polymerase subunit beta' [K03046; EC 2.7.7.6]
  OY14_02495: DNA-directed RNA polymerase subunit alpha [K03040; EC 2.7.7.6]
